Spermidine biosynthesis in Guptibacillus hwajinpoensis

Class: Amine and polyamine biosynthesis. Proteins placed by automatic annotation (unreviewed entries).

Sub-pathway: spermidine from putrescine
Step 1 of 1: spermidine synthase (EC 2.5.1.16). Genes: speE (AB986_11645, A0A0J6CU77), speE (AB986_13370, A0A0J6CUX9), speE (AB986_16240, A0A0J6CW61)
  S-adenosyl 3-(methylsulfanyl)propylamine + putrescine = S-methyl-5'-thioadenosine + spermidine + H(+) [RHEA:12721]
